# Bacterial secretion system - Yersinia enterocolitica FORC_002
KEGG pathway yef03070
Organism: Yersinia enterocolitica FORC_002 (Prokaryotes > Bacteria > Enterobacteria > Yersinia)
Genes are placed on KEGG's reference pathway by orthology. The organism may not use every step.
Class: Environmental Information Processing > Membrane transport

[Genes]
  FORC2_0588: membrane protein [K12340]
  FORC2_0684: transporter [K12340]
  FORC2_2595: membrane protein [K12340]
  FORC2_3781: type III secretion system needle protein SsaG [K03221]
  FORC2_3793: outer membrane secretin SsaC [K03219]
  FORC2_3778: type III secretion protein SsaJ [K03222]
  FORC2_3768: type III secretion system protein SsaR [K03226]
  FORC2_3767: type III secretion system protein SsaS [K03227]
  FORC2_3766: type III secretion protein [K03228]
  FORC2_3765: secretion system apparatus protein SsaU [K03229]
  FORC2_3773: secretion system apparatus protein SsaV [K03230]
  FORC2_3772: type III secretion protein ATPase [K03224; EC 7.4.2.8]
  FORC2_3769: type III secretion protein SsaQ [K03225]
  FORC2_0804: general secretion pathway protein GspD [K02453]
  FORC2_0814: hypothetical protein [K02465]
  FORC2_0803: general secretion pathway protein GspC [K02452]
  FORC2_0806: type II secretion system protein F [K02455]
  FORC2_0807: general secretion pathway protein GspG [K02456]
  FORC2_0808: general secretion pathway protein GspI [K02458]
  FORC2_0809: general secretion pathway protein GspJ [K02459]
  FORC2_0810: general secretion pathway protein GspK [K02460]
  FORC2_0811: general secretion pathway protein GspL [K02461]
  FORC2_0805: general secretion pathway protein GspE [K02454; EC 7.4.2.8]
  FORC2_0813: prepilin peptidase [K02464; EC 3.4.23.43, 2.1.1.-]
  FORC2_3124: preprotein translocase subunit SecD [K03072]
  FORC2_3123: preprotein translocase subunit SecF [K03074]
  FORC2_3825: preprotein translocase subunit SecE [K03073]
  FORC2_3655: preprotein translocase subunit SecG [K03075]
  FORC2_0290: preprotein translocase subunit SecY [K03076]
  FORC2_3125: preprotein translocase subunit YajC [K03210]
  FORC2_4128: membrane protein insertase [K03217]
  FORC2_3416: preprotein translocase subunit SecA [K03070; EC 7.4.2.8]
  FORC2_3417: Secretion monitor [K13301]
  FORC2_3878: cell division protein FtsY [K03110]
  FORC2_4018: preprotein translocase subunit SecB [K03071]
  FORC2_3230: signal recognition particle [K03106; EC 3.6.5.4]
  FORC2_3844: preprotein translocase subunit TatA [K03116]
  FORC2_3843: preprotein translocase subunit TatB [K03117]
  FORC2_3842: twin-arginine protein translocation system subunit TatC [K03118]
  FORC2_2994: preprotein translocase subunit TatA [K03425]
  FORC2_0318: hemolysin activation protein [K11017]
  FORC2_0317: hemolysin [K11016]
  FORC2_2666: Hcp1 family type VI secretion system effector [K11903]
  FORC2_p047: Putative cytoplasmic protein USSDB7A [K11903]
  FORC2_2665: type VI secretion protein [K11906]
  FORC2_2662: type VI secretion protein IcmF [K11891]
  FORC2_2663: membrane protein [K11892]
  FORC2_2672: ATPase AAA [K11907]
